Fatty acid degradation - Erwinia amylovora ATCC 49946
KEGG pathway eay00071
Organism: Erwinia amylovora ATCC 49946 (Prokaryotes > Bacteria > Enterobacteria > Erwinia)
Projected from a reference pathway through KEGG orthologs, so not all of it need apply to this organism.
Class: Metabolism > Lipid metabolism

[beta-Oxidation (module M00087, complete in this genome)]
Step 1: Palmitoyl-CoA => trans-Hexadec-2-enoyl-CoA. Palmitoyl-CoA + FAD <=> trans-Hexadec-2-enoyl-CoA + FADH2 (R01279, EC 1.3.99.-). Catalysed by acyl-CoA dehydrogenase: fadE (EAM_0890).
Step 2: trans-Hexadec-2-enoyl-CoA <=> (S)-3-Hydroxyhexadecanoyl-CoA. (S)-3-Hydroxyhexadecanoyl-CoA <=> trans-Hexadec-2-enoyl-CoA + H2O (R04738, EC 4.2.1.17). Catalysed by 3-hydroxyacyl-CoA dehydrogenase / enoyl-CoA hydratase / 3-hydroxybutyryl-CoA epimerase: fadJ (EAM_2346); 3-hydroxyacyl-CoA dehydrogenase / enoyl-CoA hydratase / 3-hydroxybutyryl-CoA epimerase / enoyl-CoA isomerase: fadB (EAM_0213).
Step 3: (S)-3-Hydroxyhexadecanoyl-CoA <=> 3-Oxopalmitoyl-CoA. (S)-3-Hydroxyhexadecanoyl-CoA + NAD+ <=> 3-Oxopalmitoyl-CoA + NADH + H+ (R04737, EC 1.1.1.35). Catalysed by 3-hydroxyacyl-CoA dehydrogenase / enoyl-CoA hydratase / 3-hydroxybutyryl-CoA epimerase: fadJ; 3-hydroxyacyl-CoA dehydrogenase / enoyl-CoA hydratase / 3-hydroxybutyryl-CoA epimerase / enoyl-CoA isomerase: fadB.
Step 4: 3-Oxopalmitoyl-CoA <=> Tetradecanoyl-CoA + Acetyl-CoA. Tetradecanoyl-CoA + Acetyl-CoA <=> CoA + 3-Oxopalmitoyl-CoA (R03991, EC 2.3.1.16). Catalysed by acetyl-CoA acyltransferase: fadA (EAM_0212), fadI (EAM_2347).
Step 5: Tetradecanoyl-CoA => trans-Tetradec-2-enoyl-CoA. Tetradecanoyl-CoA + FAD <=> trans-Tetradec-2-enoyl-CoA + FADH2 (R03990, EC 1.3.99.-). Catalysed by acyl-CoA dehydrogenase: fadE.
Step 6: trans-Tetradec-2-enoyl-CoA <=> (S)-3-Hydroxytetradecanoyl-CoA. (S)-3-Hydroxytetradecanoyl-CoA <=> trans-Tetradec-2-enoyl-CoA + H2O (R04740, EC 4.2.1.17). Catalysed by 3-hydroxyacyl-CoA dehydrogenase / enoyl-CoA hydratase / 3-hydroxybutyryl-CoA epimerase: fadJ; 3-hydroxyacyl-CoA dehydrogenase / enoyl-CoA hydratase / 3-hydroxybutyryl-CoA epimerase / enoyl-CoA isomerase: fadB.
Step 7: (S)-3-Hydroxytetradecanoyl-CoA <=> 3-Oxotetradecanoyl-CoA. (S)-3-Hydroxytetradecanoyl-CoA + NAD+ <=> 3-Oxotetradecanoyl-CoA + NADH (R04739, EC 1.1.1.35). Catalysed by 3-hydroxyacyl-CoA dehydrogenase / enoyl-CoA hydratase / 3-hydroxybutyryl-CoA epimerase: fadJ; 3-hydroxyacyl-CoA dehydrogenase / enoyl-CoA hydratase / 3-hydroxybutyryl-CoA epimerase / enoyl-CoA isomerase: fadB.
Step 8: 3-Oxotetradecanoyl-CoA <=> Lauroyl-CoA + Acetyl-CoA. Lauroyl-CoA + Acetyl-CoA <=> CoA + 3-Oxotetradecanoyl-CoA (R03858, EC 2.3.1.16). Catalysed by acetyl-CoA acyltransferase: fadA, fadI.
Step 9: Lauroyl-CoA => 2-trans-Dodecenoyl-CoA. Lauroyl-CoA + FAD <=> 2-trans-Dodecenoyl-CoA + FADH2 (R03857, EC 1.3.99.-). Catalysed by acyl-CoA dehydrogenase: fadE.
Step 10: 2-trans-Dodecenoyl-CoA <=> (S)-3-Hydroxydodecanoyl-CoA. (S)-3-Hydroxydodecanoyl-CoA <=> 2-trans-Dodecenoyl-CoA + H2O (R04170, EC 4.2.1.17). Catalysed by 3-hydroxyacyl-CoA dehydrogenase / enoyl-CoA hydratase / 3-hydroxybutyryl-CoA epimerase: fadJ; 3-hydroxyacyl-CoA dehydrogenase / enoyl-CoA hydratase / 3-hydroxybutyryl-CoA epimerase / enoyl-CoA isomerase: fadB.
Step 11: (S)-3-Hydroxydodecanoyl-CoA <=> 3-Oxododecanoyl-CoA. (S)-3-Hydroxydodecanoyl-CoA + NAD+ <=> 3-Oxododecanoyl-CoA + NADH + H+ (R04741, EC 1.1.1.35). Catalysed by 3-hydroxyacyl-CoA dehydrogenase / enoyl-CoA hydratase / 3-hydroxybutyryl-CoA epimerase: fadJ; 3-hydroxyacyl-CoA dehydrogenase / enoyl-CoA hydratase / 3-hydroxybutyryl-CoA epimerase / enoyl-CoA isomerase: fadB.
Step 12: 3-Oxododecanoyl-CoA <=> Decanoyl-CoA + Acetyl-CoA. Decanoyl-CoA + Acetyl-CoA <=> CoA + 3-Oxododecanoyl-CoA (R04742, EC 2.3.1.16). Catalysed by acetyl-CoA acyltransferase: fadA, fadI.
Step 13: Decanoyl-CoA => trans-Dec-2-enoyl-CoA. Decanoyl-CoA + FAD <=> trans-Dec-2-enoyl-CoA + FADH2 (R04754, EC 1.3.99.-). Catalysed by acyl-CoA dehydrogenase: fadE.
Step 14: trans-Dec-2-enoyl-CoA <=> (S)-Hydroxydecanoyl-CoA. (S)-Hydroxydecanoyl-CoA <=> trans-Dec-2-enoyl-CoA + H2O (R04744, EC 4.2.1.17). Catalysed by 3-hydroxyacyl-CoA dehydrogenase / enoyl-CoA hydratase / 3-hydroxybutyryl-CoA epimerase: fadJ; 3-hydroxyacyl-CoA dehydrogenase / enoyl-CoA hydratase / 3-hydroxybutyryl-CoA epimerase / enoyl-CoA isomerase: fadB.
Step 15: (S)-Hydroxydecanoyl-CoA <=> 3-Oxodecanoyl-CoA. Reaction R04743. No gene is listed for this step.
Step 16: 3-Oxodecanoyl-CoA <=> Octanoyl-CoA + Acetyl-CoA. Octanoyl-CoA + Acetyl-CoA <=> CoA + 3-Oxodecanoyl-CoA (R03778, EC 2.3.1.16). Catalysed by acetyl-CoA acyltransferase: fadA, fadI.
Step 17: Octanoyl-CoA => trans-Oct-2-enoyl-CoA. Octanoyl-CoA + FAD <=> trans-Oct-2-enoyl-CoA + FADH2 (R03777, EC 1.3.99.-). Catalysed by acyl-CoA dehydrogenase: fadE.
Step 18: trans-Oct-2-enoyl-CoA <=> (S)-3-Hydroxyoctanoyl-CoA. (S)-3-Hydroxyoctanoyl-CoA <=> trans-Oct-2-enoyl-CoA + H2O (R04746, EC 4.2.1.17). Catalysed by 3-hydroxyacyl-CoA dehydrogenase / enoyl-CoA hydratase / 3-hydroxybutyryl-CoA epimerase: fadJ; 3-hydroxyacyl-CoA dehydrogenase / enoyl-CoA hydratase / 3-hydroxybutyryl-CoA epimerase / enoyl-CoA isomerase: fadB.
Step 19: (S)-3-Hydroxyoctanoyl-CoA <=> 3-Oxooctanoyl-CoA. (S)-3-Hydroxyoctanoyl-CoA + NAD+ <=> 3-Oxooctanoyl-CoA + NADH + H+ (R04745, EC 1.1.1.35). Catalysed by 3-hydroxyacyl-CoA dehydrogenase / enoyl-CoA hydratase / 3-hydroxybutyryl-CoA epimerase: fadJ; 3-hydroxyacyl-CoA dehydrogenase / enoyl-CoA hydratase / 3-hydroxybutyryl-CoA epimerase / enoyl-CoA isomerase: fadB.
Step 20: 3-Oxooctanoyl-CoA <=> Hexanoyl-CoA + Acetyl-CoA. Hexanoyl-CoA + Acetyl-CoA <=> CoA + 3-Oxooctanoyl-CoA (R04747, EC 2.3.1.16). Catalysed by acetyl-CoA acyltransferase: fadA, fadI.
Step 21: Hexanoyl-CoA => trans-Hex-2-enoyl-CoA. Hexanoyl-CoA + FAD <=> trans-Hex-2-enoyl-CoA + FADH2 (R04751, EC 1.3.99.-). Catalysed by acyl-CoA dehydrogenase: fadE.
Step 22: trans-Hex-2-enoyl-CoA <=> (S)-Hydroxyhexanoyl-CoA. (S)-Hydroxyhexanoyl-CoA <=> trans-Hex-2-enoyl-CoA + H2O (R04749, EC 4.2.1.17). Catalysed by 3-hydroxyacyl-CoA dehydrogenase / enoyl-CoA hydratase / 3-hydroxybutyryl-CoA epimerase: fadJ; 3-hydroxyacyl-CoA dehydrogenase / enoyl-CoA hydratase / 3-hydroxybutyryl-CoA epimerase / enoyl-CoA isomerase: fadB.
Step 23: (S)-Hydroxyhexanoyl-CoA <=> 3-Oxohexanoyl-CoA. (S)-Hydroxyhexanoyl-CoA + NAD+ <=> 3-Oxohexanoyl-CoA + NADH + H+ (R04748, EC 1.1.1.35). Catalysed by 3-hydroxyacyl-CoA dehydrogenase / enoyl-CoA hydratase / 3-hydroxybutyryl-CoA epimerase: fadJ; 3-hydroxyacyl-CoA dehydrogenase / enoyl-CoA hydratase / 3-hydroxybutyryl-CoA epimerase / enoyl-CoA isomerase: fadB.
Step 24: 3-Oxohexanoyl-CoA <=> Butanoyl-CoA + Acetyl-CoA. Acetyl-CoA + Butanoyl-CoA <=> CoA + 3-Oxohexanoyl-CoA (R01177, EC 2.3.1.16, 2.3.1.9). Catalysed by acetyl-CoA C-acetyltransferase: EAM_0757; acetyl-CoA acyltransferase: fadA, fadI.
Step 25: Butanoyl-CoA => Crotonoyl-CoA. Butanoyl-CoA + FAD <=> FADH2 + Crotonoyl-CoA (R01175, EC 1.3.99.-). Catalysed by acyl-CoA dehydrogenase: fadE.
Step 26: Crotonoyl-CoA <=> (S)-3-Hydroxybutanoyl-CoA. (S)-3-Hydroxybutanoyl-CoA <=> Crotonoyl-CoA + H2O (R03026, EC 4.2.1.17). Catalysed by 3-hydroxyacyl-CoA dehydrogenase / enoyl-CoA hydratase / 3-hydroxybutyryl-CoA epimerase: fadJ; 3-hydroxyacyl-CoA dehydrogenase / enoyl-CoA hydratase / 3-hydroxybutyryl-CoA epimerase / enoyl-CoA isomerase: fadB.
Step 27: (S)-3-Hydroxybutanoyl-CoA <=> Acetoacetyl-CoA. (S)-3-Hydroxybutanoyl-CoA + NAD+ <=> Acetoacetyl-CoA + NADH + H+ (R01975, EC 1.1.1.35). Catalysed by 3-hydroxyacyl-CoA dehydrogenase / enoyl-CoA hydratase / 3-hydroxybutyryl-CoA epimerase: fadJ; 3-hydroxyacyl-CoA dehydrogenase / enoyl-CoA hydratase / 3-hydroxybutyryl-CoA epimerase / enoyl-CoA isomerase: fadB.
Step 28: Acetoacetyl-CoA <=> Acetyl-CoA. 2 Acetyl-CoA <=> CoA + Acetoacetyl-CoA (R00238, EC 2.3.1.16, 2.3.1.9). Catalysed by acetyl-CoA C-acetyltransferase: EAM_0757; acetyl-CoA acyltransferase: fadA, fadI.

[Further reactions]
Hexadecanoic acid <=> Palmitoyl-CoA. ATP + Hexadecanoic acid + CoA <=> AMP + Palmitoyl-CoA + Diphosphate (R01280, EC 6.2.1.3). Catalysed by long-chain-fatty-acid---CoA ligase: fadD (EAM_1956).
(S)-3-Hydroxybutanoyl-CoA <=> (R)-3-Hydroxybutanoyl-CoA (R03276, EC 5.1.2.3). Catalysed by 3-hydroxyacyl-CoA dehydrogenase / enoyl-CoA hydratase / 3-hydroxybutyryl-CoA epimerase: fadJ; 3-hydroxyacyl-CoA dehydrogenase / enoyl-CoA hydratase / 3-hydroxybutyryl-CoA epimerase / enoyl-CoA isomerase: fadB.
Acyl-carrier protein + Long-chain fatty acid <=> Long-chain acyl-[acyl-carrier protein]. ATP + Long-chain fatty acid + Acyl-carrier protein <=> AMP + Diphosphate + Long-chain acyl-[acyl-carrier protein] (R01406, EC 6.2.1.20). Catalysed by acyl-[acyl-carrier-protein]-phospholipid O-acyltransferase / long-chain-fatty-acid--[acyl-carrier-protein] ligase: aas (EAM_2746).
cis,cis-3,6-Dodecadienoyl-CoA <=> trans,cis-Lauro-2,6-dienoyl-CoA (R04756, EC 5.3.3.8). Catalysed by 3-hydroxyacyl-CoA dehydrogenase / enoyl-CoA hydratase / 3-hydroxybutyryl-CoA epimerase / enoyl-CoA isomerase: fadB.
Primary alcohol <=> Aldehyde. Primary alcohol + NAD+ <=> Aldehyde + NADH + H+ (R00623, EC 1.1.1.1). Catalysed by S-(hydroxymethyl)glutathione dehydrogenase / alcohol dehydrogenase: adhC (EAM_2212); alcohol dehydrogenase, propanol-preferring: adhP (EAM_1064).

[Compounds on the reference map, across all species]
CoA; Acetyl-CoA; Aldehyde; Butanoyl-CoA; Palmitoyl-CoA; Fatty acid; Primary alcohol; Acyl-carrier protein; Hexadecanoic acid; Acetoacetyl-CoA; Reduced rubredoxin; Oxidized rubredoxin; Glutarate; Hexadecanal; Glutaryl-CoA; Long-chain fatty acid; 1-Hexadecanol; Crotonoyl-CoA; (S)-3-Hydroxybutanoyl-CoA; Alkane; Lauroyl-CoA; Octanoyl-CoA; Tetradecanoyl-CoA; L-Palmitoylcarnitine; 2-trans-Dodecenoyl-CoA; omega-Hydroxy fatty acid; (R)-3-Hydroxybutanoyl-CoA; alpha-Hydroxy fatty acid; (S)-3-Hydroxyhexadecanoyl-CoA; 3-Oxopalmitoyl-CoA; (S)-3-Hydroxytetradecanoyl-CoA; 3-Oxotetradecanoyl-CoA; (S)-3-Hydroxydodecanoyl-CoA; 3-Oxododecanoyl-CoA; (S)-Hydroxydecanoyl-CoA; 3-Oxodecanoyl-CoA; (S)-3-Hydroxyoctanoyl-CoA; 3-Oxooctanoyl-CoA; (S)-Hydroxyhexanoyl-CoA; 3-Oxohexanoyl-CoA; Hexanoyl-CoA; trans-Hex-2-enoyl-CoA; trans-Hexadec-2-enoyl-CoA; trans-Tetradec-2-enoyl-CoA; Decanoyl-CoA; trans-Dec-2-enoyl-CoA; trans-Oct-2-enoyl-CoA; trans,cis-Lauro-2,6-dienoyl-CoA; cis,cis-3,6-Dodecadienoyl-CoA; Long-chain acyl-[acyl-carrier protein]

[Modules complete in this genome]
beta-Oxidation, acyl-CoA synthesis (M00086)
beta-Oxidation (M00087)

[Related pathways]
Citrate cycle (TCA cycle); Fatty acid biosynthesis; Glycerolipid metabolism; Glyoxylate and dicarboxylate metabolism; Butanoate metabolism
